SIPA1L1: predicted functional interactions
Reactome functional interaction network. Organism: Homo sapiens.

SIPA1L1 has a predicted functional interaction (classifier score) with SIPA1L2 (0.93), SIPA1L3 (0.93).